TMEM30B: predicted functional interactions
Reactome functional interaction network. Organism: Homo sapiens.

- TMEM30B has a predicted functional interaction (classifier score) with ATP8A1 (0.90), ATP8B1 (0.89), ATP8B2 (0.90), ATP8B4 (0.90), TMEM30A (0.93).